Pathway: Caprolactam degradation - Endozoicomonas montiporae
KEGG pathway emp00930
Organism: Endozoicomonas montiporae (Prokaryotes > Bacteria > other Gammaproteobacteria > Endozoicomonas)
Genes are placed on KEGG's reference pathway by orthology. The organism may not use every step.
Class: Metabolism > Xenobiotics biodegradation and metabolism

Reactions
5-Carboxy-2-pentenoyl-CoA => (3S)-3-Hydroxyadipyl-CoA. 5-Carboxy-2-pentenoyl-CoA + H2O <=> (3S)-3-Hydroxyadipyl-CoA (R06942, EC 4.2.1.17). Catalysed by 3-hydroxyacyl-CoA dehydrogenase / enoyl-CoA hydratase / 3-hydroxybutyryl-CoA epimerase / enoyl-CoA isomerase: fadB (EZMO1_2657).
(3S)-3-Hydroxyadipyl-CoA => 3-Oxoadipyl-CoA. (3S)-3-Hydroxyadipyl-CoA + NAD+ <=> 3-Oxoadipyl-CoA + NADH + H+ (R06941, EC 1.1.1.35). Catalysed by 3-hydroxyacyl-CoA dehydrogenase / enoyl-CoA hydratase / 3-hydroxybutyryl-CoA epimerase / enoyl-CoA isomerase: fadB.
